Methionine Metabolism in Cellulomonas carbonis T26
Subsystem of EMBL GEMs Cellulomonas carbonis T26, a genome-scale metabolic model of Cellulomonas carbonis T26. It holds 20 reactions and 14 genes.
The model file names no subsystems; reactions are grouped by the subsystem or pathway that their identifiers have in BiGG, VMH, KEGG or MetaCyc, so a group may be only a fragment of its pathway.

- Acetyl-CoA + L-Homoserine ⇌ CoA + O Acetyl L homoserine in the cytosol. Homoserine O trans acetylase (EC 2.3.1.31), encoded by WP_052425913.1 or WP_081978757.1.
- Hydrogen sulfide + O Acetyl L homoserine → Acetate + H+ + L-Homocysteine in the cytosol. O acetylhomoserine  thiol  lyase (EC 2.5.1.49), encoded by WP_052425913.1.
- L-Homocysteine + L-Serine → L-Cystathionine + H2O in the cytosol. Cystathionine beta synthase (EC 4.2.1.22), encoded by WP_043602573.1.
- L-Cystathionine + H2O → 2-Oxobutanoate + L-Cysteine + Ammonium in the cytosol. Cystathionine g lyase (EC 4.4.1.1), encoded by WP_043606838.1.
- L-Cysteine + O-Succinyl-L-homoserine → L-Cystathionine + H+ + Succinate in the cytosol. O-succinylhomoserine lyase (L-cysteine) (EC 2.5.1.48), encoded by WP_043606838.1 or WP_052425913.1.
- L-Cystathionine + H2O → L-Homocysteine + Ammonium + Pyruvate in the cytosol. Cystathionine b-lyase (EC 4.4.1.8), encoded by WP_043607006.1 or WP_043607103.1.
- S-Adenosyl-L-methionine + L-Homocysteine → S-Adenosyl-L-homocysteine + H+ + L-Methionine in the cytosol. Homocysteine S-methyltransferase (EC 2.1.1.10), encoded by WP_052426069.1.
- S-Adenosyl-L-homocysteine + H2O → Adenine + S-Ribosyl-L-homocysteine in the cytosol. S-adenosylhomocysteine nucleosidase (EC 3.2.2.9), encoded by WP_052426138.1.
- S-Ribosyl-L-homocysteine → 4,5-dihydroxy-2,3-pentanedione + L-Homocysteine in the cytosol. S-ribosylhomocysteine cleavage enzyme (EC 4.4.1.21), encoded by WP_043605651.1.
- 4,5-dihydroxy-2,3-pentanedione → H2O + 4-hydroxy-5-methyl-3(2H)-furanone in the cytosol. 4,5-dihydroxy-2,3-pentanedione cyclization (spontaneous), spontaneous (no gene).
- S-Adenosyl-L-methionine + Cytosine ⇌ S-Adenosyl-L-homocysteine + H+ + 5-Methylcytosine in the cytosol. Cytosine 5 methyltransferase (EC 2.1.1.37), no gene assigned.
- ATP + H2O + L-Methionine → S-Adenosyl-L-methionine + Phosphate + Diphosphate in the cytosol. Methionine adenosyltransferase (EC 2.5.1.6), encoded by WP_043610147.1.
- H2O + L-Methionine → 2-Oxobutanoate + Ammonium + Methanethiol in the cytosol. Methionine g lyase (EC 4.4.1.11), encoded by WP_043606838.1.
- Hydrogen peroxide + L-Methionine → H2O + L-Methionine Sulfoxide in the cytosol. Methionine oxidation (spontaneous), spontaneous (no gene).
- L-Methionine Sulfoxide + Reduced thioredoxin → H2O + L-Methionine + Oxidized thioredoxin in the cytosol. L-methionine-S-oxide reductase (EC 1.8.4.14), encoded by (WP_043602735.1 and WP_052425827.1) or (WP_043606736.1 and WP_052425827.1).
- Hydrogen peroxide + L-Methionine → H2O + L-methionine-R-sulfoxide in the cytosol. Methionine oxidation 2 (spontaneous), spontaneous (no gene).
- L-methionine-R-sulfoxide + Reduced thioredoxin → H2O + L-Methionine + Oxidized thioredoxin in the cytosol. L-methionine-R-sulfoxide reductase (EC 1.8.4.14), encoded by WP_052426048.1.
- L-Homoserine + Succinyl-CoA → CoA + O-Succinyl-L-homoserine in the cytosol. Homoserine O-succinyltransferase (EC 2.3.1.46), no gene assigned.
- Hydrogen sulfide + O-Succinyl-L-homoserine → H+ + L-Homocysteine + Succinate in the cytosol. O-succinylhomoserine lyase (H2S) (EC 2.5.1.48), encoded by WP_043606838.1 or WP_052425913.1.
- H2O + O-Succinyl-L-homoserine → 2-Oxobutanoate + H+ + Ammonium + Succinate in the cytosol. O succinylhomoserine lyase  elimination   reversible (EC 4.2.99.9), encoded by WP_043606838.1.

Genes: WP_052426138.1, WP_052425913.1, WP_043606838.1, WP_043607006.1, WP_043607103.1, WP_043602573.1, WP_052426069.1, WP_081978757.1, WP_043610147.1, WP_043602735.1, WP_052425827.1, WP_043606736.1, WP_052426048.1, WP_043605651.1